A KEGG organism pathway
Organism: Wujia chipingensis (Prokaryotes > Bacteria > Clostridia > Wujia)
The steps and any description are KEGG's general ones. This genome's genes are matched to them by orthology.

## Reaction sequence 1
1) D-Fructose 6-phosphate => D-Glucosamine 6-phosphate. L-Glutamine + D-Fructose 6-phosphate <=> L-Glutamate + D-Glucosamine 6-phosphate (R00768, EC 2.6.1.16). Catalysed by glutamine---fructose-6-phosphate transaminase (isomerizing): glmS (H9Q76_00535).
2) D-Glucosamine 6-phosphate <=> alpha-D-Glucosamine 1-phosphate. alpha-D-Glucosamine 1-phosphate <=> D-Glucosamine 6-phosphate (R02060, EC 5.4.2.10). Catalysed by phosphoglucosamine mutase: H9Q76_04315.
3) alpha-D-Glucosamine 1-phosphate => N-Acetyl-alpha-D-glucosamine 1-phosphate. Acetyl-CoA + alpha-D-Glucosamine 1-phosphate <=> CoA + N-Acetyl-alpha-D-glucosamine 1-phosphate (R05332, EC 2.3.1.157). Catalysed by bifunctional UDP-N-acetylglucosamine pyrophosphorylase / glucosamine-1-phosphate N-acetyltransferase: H9Q76_11800, H9Q76_08515.
4) N-Acetyl-alpha-D-glucosamine 1-phosphate => UDP-N-acetyl-alpha-D-glucosamine. UTP + N-Acetyl-alpha-D-glucosamine 1-phosphate <=> Diphosphate + UDP-N-acetyl-alpha-D-glucosamine (R00416, EC 2.7.7.23). Catalysed by bifunctional UDP-N-acetylglucosamine pyrophosphorylase / glucosamine-1-phosphate N-acetyltransferase: H9Q76_11800, H9Q76_08515.
5) UDP-N-acetyl-alpha-D-glucosamine => UDP-N-acetyl-3-(1-carboxyvinyl)-D-glucosamine. Phosphoenolpyruvate + UDP-N-acetyl-alpha-D-glucosamine <=> UDP-N-acetyl-3-(1-carboxyvinyl)-D-glucosamine + Orthophosphate (R00660, EC 2.5.1.7). Catalysed by UDP-N-acetylglucosamine 1-carboxyvinyltransferase: H9Q76_00760.
6) UDP-N-acetyl-3-(1-carboxyvinyl)-D-glucosamine => UDP-N-acetylmuramate. UDP-N-acetylmuramate + NAD+ <=> UDP-N-acetyl-3-(1-carboxyvinyl)-D-glucosamine + NADH + H+ (R03191, EC 1.3.1.98). Catalysed by UDP-N-acetylmuramate dehydrogenase: murB (H9Q76_04420). Alternatively: UDP-N-acetylmuramate + NADP+ <=> UDP-N-acetyl-3-(1-carboxyvinyl)-D-glucosamine + NADPH + H+ (R03192, EC 1.3.1.98). Catalysed by UDP-N-acetylmuramate dehydrogenase: murB.

## Reaction sequence 2
1) alpha-D-Galactose => alpha-D-Galactose 1-phosphate. ATP + alpha-D-Galactose <=> ADP + alpha-D-Galactose 1-phosphate (R01092, EC 2.7.1.6). Catalysed by galactokinase: H9Q76_08355.
2) alpha-D-Galactose 1-phosphate <=> UDP-alpha-D-galactose. UDP-glucose + alpha-D-Galactose 1-phosphate <=> D-Glucose 1-phosphate + UDP-alpha-D-galactose (R00955, EC 2.7.7.12). Catalysed by UDPglucose--hexose-1-phosphate uridylyltransferase: galT (H9Q76_08350).

## Reaction sequence 3
1) UDP-glucose <=> UDP-alpha-D-galactose (R00291, EC 5.1.3.2). Catalysed by UDP-glucose 4-epimerase: galE (H9Q76_10600).
2) UDP-alpha-D-galactose <=> UDP-alpha-D-galactofuranose (R00505, EC 5.4.99.9). Catalysed by UDP-galactopyranose mutase: glf (H9Q76_13250).

## Reaction sequence 4 (genes listed for only part of it)
1) alpha-D-Glucose => alpha-D-Glucose 6-phosphate. ATP + alpha-D-Glucose <=> ADP + alpha-D-Glucose 6-phosphate (R01786, EC 2.7.1.2). Catalysed by glucokinase: H9Q76_04415.
2) alpha-D-Glucose 6-phosphate <=> D-Glucose 1-phosphate. D-Glucose 1-phosphate <=> alpha-D-Glucose 6-phosphate (R00959, EC 5.4.2.2). Catalysed by phosphoglucomutase: H9Q76_13265.
3) D-Glucose 1-phosphate <=> UDP-glucose. Reaction R00289. No gene is listed for this step.

## Further reactions
* UDP-glucose => UDP-glucuronate. UDP-glucose + H2O + 2 NAD+ <=> UDP-glucuronate + 2 NADH + 2 H+ (R00286, EC 1.1.1.22). Catalysed by UDPglucose 6-dehydrogenase: H9Q76_13255.
* UDP-N-acetyl-alpha-D-glucosamine <=> UDP-N-acetyl-D-mannosamine (R00420, EC 5.1.3.14). Catalysed by UDP-N-acetylglucosamine 2-epimerase (non-hydrolysing): wecB (H9Q76_00935).
* Chitobiose => N-Acetyl-D-glucosamine. Chitobiose + H2O <=> 2 N-Acetyl-D-glucosamine (R00022, EC 3.2.1.52). Catalysed by beta-N-acetylhexosaminidase: H9Q76_07965.
* Chitobiose => N-Acetyl-D-glucosamine + N-Acetyl-alpha-D-glucosamine 1-phosphate. Chitobiose + Orthophosphate <=> N-Acetyl-D-glucosamine + N-Acetyl-alpha-D-glucosamine 1-phosphate (R09942, EC 2.4.1.280). Catalysed by N,N'-diacetylchitobiose phosphorylase: H9Q76_05950, H9Q76_06115.
* alpha-D-Glucose 6-phosphate <=> beta-D-Fructose 6-phosphate (R02740, EC 5.3.1.9). Catalysed by glucose-6-phosphate isomerase: H9Q76_13430.
* alpha-D-Glucose 6-phosphate <=> D-Fructose 6-phosphate (R13199, EC 5.3.1.9). Catalysed by glucose-6-phosphate isomerase: H9Q76_13430.
* D-Glucose 1-phosphate <=> ADP-glucose. ATP + D-Glucose 1-phosphate <=> Diphosphate + ADP-glucose (R00948, EC 2.7.7.27). Catalysed by glucose-1-phosphate adenylyltransferase: H9Q76_04395, glgD (H9Q76_04400).
* UDP-L-arabinose <=> UDP-L-arabinofuranose (R09009, EC 5.4.99.9). Catalysed by UDP-galactopyranose mutase: glf.
* D-Fructose => D-Fructose 6-phosphate. ATP + D-Fructose <=> ADP + D-Fructose 6-phosphate (R00760, EC 2.7.1.4). Catalysed by fructokinase: H9Q76_08065.

Name of this pathway: Amino sugar and nucleotide sugar metabolism - Wujia chipingensis
KEGG pathway wcp00520
Class: Metabolism > Glycan biosynthesis and metabolism

## Modules complete in this genome
* UDP-Gal biosynthesis, Gal => UDP-Gal (M00554)
* UDP-GlcNAc biosynthesis, prokaryotes, Fru-6P => UDP-GlcNAc (M00909)
* UDP-MurNAc biosynthesis, Fru-6P => UDP-MurNAc (M00995)
* UDP-Galf biosynthesis, UDP-Glc => UDP-Galf (M01004)
